Biotin biosynthesis in Vreelandella maris

Class: Cofactor biosynthesis. Proteins placed by automatic annotation (unreviewed entries).

Sub-pathway: 7,8-diaminononanoate from 8-amino-7-oxononanoate (SAM route)
Step 1 of 1: adenosylmethionine--8-amino-7-oxononanoate transaminase (EC 2.6.1.62). Genes: bioA (HUO07_04795, A0A7Y6RAS1)
  (8S)-8-amino-7-oxononanoate + S-adenosyl-L-methionine = S-adenosyl-4-methylsulfanyl-2-oxobutanoate + (7R,8S)-7,8-diammoniononanoate [RHEA:16861]

Sub-pathway: biotin from 7,8-diaminononanoate
Step 1 of 2: dethiobiotin synthase (EC 6.3.3.3). Genes: bioD (HUO07_04800, A0A7Y6RAM9)
  (7R,8S)-7,8-diammoniononanoate + CO2 + ATP = (4R,5S)-dethiobiotin + ADP + phosphate + 3 H(+) [RHEA:15805]
Step 2 of 2: biotin synthase (EC 2.8.1.6). Genes: bioB (HUO07_04820, A0A7Y6RAW3)
  (4R,5S)-dethiobiotin + (sulfur carrier)-SH + 2 reduced [2Fe-2S]-[ferredoxin] + 2 S-adenosyl-L-methionine = (sulfur carrier)-H + biotin + 2 5'-deoxyadenosine + 2 L-methionine + 2 oxidized [2Fe-2S]-[ferredoxin] [RHEA:22060]

Not placed at a step:
Member: malonyl-[acyl-carrier protein] O-methyltransferase (EC 2.1.1.197). Genes: bioC (HUO07_04805, A0A7Y6RB05)
  malonyl-[ACP] + S-adenosyl-L-methionine = malonyl-[ACP] methyl ester + S-adenosyl-L-homocysteine [RHEA:17105]
Member: 8-amino-7-oxononanoate synthase (EC 2.3.1.47). Genes: bioF (HUO07_04815, A0A7Y6RAR4)
  6-carboxyhexanoyl-[ACP] + L-alanine + H(+) = (8S)-8-amino-7-oxononanoate + holo-[ACP] + CO2 [RHEA:42288]
